A KEGG organism pathway
Organism: Desulfovibrio falkowii (Prokaryotes > Bacteria > Thermodesulfobacteriota > Desulfovibrio)
The steps and any description are KEGG's general ones. This genome's genes are matched to them by orthology.
Only part of this genome's gene assignments is listed here.

Reactions:
- Acetyl phosphate <=> Acetyl-CoA. Acetyl-CoA + Orthophosphate <=> CoA + Acetyl phosphate (R00230, EC 2.3.1.8). Catalysed by phosphate acetyltransferase: pta (ACF3NB_09715).
- Acetate <=> Acetyl-CoA. ATP + Acetate + CoA <=> AMP + Diphosphate + Acetyl-CoA (R00235, EC 6.2.1.1). Catalysed by acetyl-CoA synthetase: acs (ACF3NB_01415).
- D-Fructose 1,6-bisphosphate => D-Fructose 6-phosphate. D-Fructose 1,6-bisphosphate + H2O <=> D-Fructose 6-phosphate + Orthophosphate (R00762, EC 3.1.3.11). Catalysed by fructose-1,6-bisphosphatase II: glpX (ACF3NB_07290).
- CO2 <=> CO. CO + H2O + 2 Oxidized ferredoxin <=> CO2 + 2 Reduced ferredoxin + 2 H+ (R07157, EC 1.2.7.4). Catalysed by anaerobic carbon-monoxide dehydrogenase catalytic subunit: cooS (ACF3NB_09280).

The pathway described above: Methane metabolism - Desulfovibrio falkowii
KEGG pathway dfk00680
Class: Metabolism > Energy metabolism
